EMBL GEMs Halanaerobium praevalens DSM 2228: genome-scale metabolic model of Halanaerobium praevalens DSM 2228
Built automatically with CarveMe from the RefSeq genome (Machado et al. 2018, PMID 30192979).

The model has 1274 reactions, 965 metabolites and 524 genes. Metabolites by compartment: cytosol 669, periplasm 150, extracellular space 146.
The model file names no subsystems; reactions are grouped by the subsystem or pathway that their identifiers have in BiGG, VMH, KEGG or MetaCyc, so a group may be only a fragment of its pathway.

Subsystems (reactions, genes):
- Exchange and demand reactions: 146, 0
- Glycerophospholipid metabolism: 119, 14
- Nucleotide Salvage Pathway: 96, 51
- Cell Envelope Biosynthesis: 90, 28
- Transport, Inner Membrane: 84, 30
- Transport: 66, 69
- Cofactor and Prosthetic Group Biosynthesis: 65, 47
- Alternate Carbon Metabolism: 64, 62
- Transport, Outer Membrane Porin: 59, 1
- Lipopolysaccharide Biosynthesis / Recycling: 44, 19
- Membrane Lipid Metabolism: 34, 12
- Transport, extracellular: 30, 22
- Purine and Pyrimidine Biosynthesis: 23, 24
- Inorganic Ion Transport and Metabolism: 21, 10
- Murein Recycling: 18, 7
- Glycolysis / Gluconeogenesis: 18, 23
- Reactions with no subsystem: 15, 16
- Tyrosine, Tryptophan, and Phenylalanine Metabolism: 14, 15
- Cysteine Metabolism: 12, 13
- Methionine Metabolism: 11, 7
- Pentose phosphate pathway: 11, 9
- Arginine and proline metabolism: 10, 8
- Transport, Outer Membrane: 9, 1
- Threonine and Lysine Metabolism: 9, 8
- Glycine and Serine Metabolism: 9, 9
- Pyruvate metabolism: 7, 10
- Valine, leucine, and isoleucine metabolism: 7, 2
- Oxidative Phosphorylation: 7, 9
- Energy Metabolism: 7, 9
- Murein Biosynthesis: 6, 4
- Vitamins and Cofactor Biosynthesis: 6, 4
- Histidine metabolism: 6, 7
- Amino acids and related molecules: 6, 3
- Folate Metabolism: 6, 5
- NAD Metabolism: 6, 4
- Nucleotides and nucleic acids: 5, 2
- Lipids: 5, 1
- Nitrogen metabolism: 5, 3
- Central Metabolism: 5, 3
- Lysine biosynthesis: 4, 3
- Citric Acid Cycle: 4, 6
- Alanine and Aspartate Metabolism: 4, 5
- Methylglyoxal Metabolism: 4, 5
- Carbohydrates and related molecules: 4, 3
- Pyrimidine metabolism: 4, 5
- Anaplerotic Reactions: 4, 3
- Fatty Acid Degradation: 3, 2
- Nucleotide Metabolism: 3, 3
- TCA cycle: 3, 2
- ATP-driven transport: 3, 3
- Starch and sucrose metabolism: 3, 3
- Butanoate metabolism: 3, 2
- Pyrimidine catabolism: 3, 2
- Valine, leucine and isoleucine degradation: 3, 2
- Fatty acid activation: 3, 1
- Glutamate metabolism: 3, 3
- Propanoate metabolism: 2, 2
- Nucleotides: 2, 1
- Glycerolipid metabolism: 2, 3
- Aromatic Compound degradation: 2, 0
- Cellulose Metabolism: 2, 1
- Riboflavin metabolism: 2, 2
- Fatty Acid Metabolism: 2, 0
- Glucan Metabolism: 2, 1
- Glyoxylate Metabolism: 2, 1
- Glutathione metabolism: 2, 1
- Membrane bioenergetics: 2, 1
- Biomass and maintenance functions: 2, 3
- Amino Acid Metabolism: 2, 3
- Glycine, serine, alanine, and threonine metabolism: 2, 2
- Benzoate degradation: 1, 1
- Pyruvate Met: 1, 1
- IMP Biosynthesis: 1, 2
- Purine metabolism: 1, 0
- beta-Alanine metabolism: 1, 0
- Secondary transporters: 1, 0
- Phenylacetyl-CoA pathway: 1, 0
- Fructose and mannose metabolism: 1, 1
- Galactose metabolism: 1, 1
- Nitrite metabolism: 1, 1
- Channel-type facilitator: 1, 2
- Laminarine Metabolism: 1, 1
- Inositol Metabolism: 1, 0
- Wood Ljungadhl Pathway: 1, 0
- Nitrate Reduction Pathway: 1, 0
- Phenylalanine metabolism: 1, 0
- Putative Transporters: 1, 1
- Starch metabolism: 1, 1
- Raffinose Metabolism: 1, 1
- Glycogen and sucrose metabolism: 1, 1
- Alanine, aspartate and glutamate metabolism: 1, 1
- SUCC transport: 1, 1
- SUC transport: 1, 0
- Cofactor and Prosthetic Group Metabolism: 1, 2
- Thiamine metabolism: 1, 0
- Tryptophan metabolism: 1, 2
- Aminosugar metabolism: 1, 1

Biomass reaction Biomass reaction: 0.000215957 10-Formyltetrahydrofolate + 0.497466 L-Alanine + 0.000215957 S-Adenosyl-L-methionine + 0.286451 L-Arginine + 0.233442 L-Asparagine + 0.233442 L-Aspartate + 52.4155 ATP + 0.00504062 Calcium + 0.00504062 Chloride + 0.000557809 Coenzyme A + 9.68419e-05 Co2+ + 0.129292 CTP + 0.000686609 Cu2+ + 0.0886878 L-Cysteine + 0.0253397 DATP + 0.0261638 DCTP + 0.0261638 DGTP + 0.0253397 DTTP + 0.000215957 Flavin adenine dinucleotide oxidized + 0.00650293 Fe2+ + 0.00756142 Fe3+ + 0.254849 L-Glutamine + 0.254849 L-Glutamate + 0.59329 Glycine + 0.208303 GTP + 47.0666 H2O + 0.0917461 L-Histidine + 0.281354 L-Isoleucine + 0.189029 Potassium + 0.436303 L-Leucine + 0.332324 L-Lysine + 0.148832 L-Methionine + 0.00840103 Magnesium + 0.000215957 5,10-Methylenetetrahydrofolate + 0.000669178 Mn2+ + 9.68419e-05 Menaquinol 8 + 0.00177318 Nicotinamide adenine dinucleotide + 0.000432883 Nicotinamide adenine dinucleotide phosphate + 0.179414 L-Phenylalanine + 0.214074 L-Proline + 0.000215957 Pyridoxal 5'-phosphate + 0.000215957 Riboflavin + 0.208977 L-Serine + 0.004201 Sulfate + 0.000215957 5,6,7,8-Tetrahydrofolate + 0.000215957 Thiamine diphosphate + 0.245675 L-Threonine + 0.0550478 L-Tryptophan + 0.133541 L-Tyrosine + 0.0968419 Undecaprenyl-diphospho-N-acetylmuramoyl-(N-acetylglucosamine)-L-ala-D-glu-meso-2,6-diaminopimeloyl-D-ala-D-ala + 0.139553 UTP + 0.409798 L-Valine + 0.000330231 Zinc => 52.2462 ADP + 52.2462 H+ + 52.242 Phosphate + 0.749462 Diphosphate